Organism: Eragrostis curvula
Source: MapMan bin assignment (PLAZA 5.0)

Genes assigned to this bin (1):
- EJB05_25320

MapMan bin: Protein modification > phosphorylation > protein kinase (WEE)
Identifier: 18.4.19
Parent bin: Protein modification > phosphorylation
